Organism: Streptomyces paromomycinus. Proteins placed by automatic annotation (unreviewed entries).

Other members. Genes: GKJPGBOP_01068 (A0A401VWG8), GKJPGBOP_08097 (A0A401WG99)

Pathway: phytoene biosynthesis (carotenoid biosynthesis) in Streptomyces paromomycinus.
